Phosphatidylethanolamine biosynthesis in Anoxybacter fermentans

Class: Phospholipid metabolism. Proteins placed by automatic annotation (unreviewed entries).

Sub-pathway: phosphatidylethanolamine from CDP-diacylglycerol
Step 2 of 2: phosphatidylserine decarboxylase (EC 4.1.1.65). Genes: psd (BBF96_04125, A0A3Q9HPC2)
  a 1,2-diacyl-sn-glycero-3-phospho-L-serine + H(+) = a 1,2-diacyl-sn-glycero-3-phosphoethanolamine + CO2 [RHEA:20828]
